Primary immunodeficiency - Muntiacus reevesi (Reeves' muntjac)
KEGG pathway mree05340
Organism: Muntiacus reevesi (Reeves' muntjac) (Eukaryotes > Animals > Mammals > Artiodactyla)
Projected from a reference pathway through KEGG orthologs, so not all of it need apply to this organism.
Class: Human Diseases > Immune disease

Primary immunodeficiencies (PIs) are a heterogeneous group of disorders, which affect cellular and humoral immunity or non-specific host defense mechanisms mediated by complement proteins, and cells such as phagocytes and natural killer (NK) cells. These disorders of the immune system cause increased susceptibility to infection, autoimmune disease, and malignancy. Most of PIs are due to genetic defects that affect cell maturation or function at different levels during hematopoiesis. Disruption of the cellular immunity is observed in patients with defects in T cells or both T and B cells. These cellular immunodeficiencies comprise 20% of all PIs. Disorders of humoral immunity affect B-cell differentiation and antibody production. They account for 70% of all PIs.

## Genes
  ADA (136159624): adenosine deaminase [K01488; EC 3.5.4.4]
  CD40 (136159657): tumor necrosis factor receptor superfamily member 5 [K03160]
  CD40LG (136154286): tumor necrosis factor ligand superfamily member 5 [K03161]
  UNG (136145613): uracil-DNA glycosylase [K03648; EC 3.2.2.27]
  IL2RG (136153957): interleukin 2 receptor gamma [K05070]
  IL7R (136146466): interleukin 7 receptor [K05072]
  TNFRSF13B (136150146): tumor necrosis factor receptor superfamily member 13B [K05150]
  TNFRSF13C (136160398): tumor necrosis factor receptor superfamily member 13C [K05151]
  TAP1 (136151435): ATP-binding cassette, subfamily B (MDR/TAP), member 2 [K05653; EC 7.4.2.14]
  TAP2 (136151711): ATP-binding cassette, subfamily B (MDR/TAP), member 3 [K05654; EC 7.4.2.14]
  LCK (136163146): lymphocyte cell-specific protein tyrosine kinase [K05856; EC 2.7.10.2]
  CD3D (136174768): T-cell surface glycoprotein CD3 delta chain [K06450]
  CD3E (136174709): T-cell surface glycoprotein CD3 epsilon chain [K06451]
  CD4 (136160095): T-cell surface glycoprotein CD4 [K06454]
  CD8A (136162857): T-cell surface glycoprotein CD8 alpha chain [K06458]
  CD8B (136162858): T-cell surface glycoprotein CD8 beta chain [K06459]
  CD19 (136157387): B-lymphocyte antigen CD19 [K06465]
  PTPRC (136168632): receptor-type tyrosine-protein phosphatase C [K06478; EC 3.1.3.48]
  CD79A (136161399): CD79A antigen [K06506]
  ICOS (136163252): inducible T-cell co-stimulator [K06713]
  IKBKG (136154009): inhibitor of nuclear factor kappa-B kinase subunit gamma [K07210]
  ZAP70 (136163031): tyrosine-protein kinase ZAP-70 [K07360; EC 2.7.10.2]
  BTK (136153317): Bruton agammaglobulinemia tyrosine kinase [K07370; EC 2.7.10.2]
  BLNK (136158256): B-cell linker protein [K07371]
  CIITA (136158475): MHC class II transactivator [K08060; EC 2.7.11.1]
  RFX5 (136145694): regulatory factor X 5 [K08061]
  RFXANK (136155535): regulatory factor X-associated ankyrin-containing protein [K08062]
  RFXAP (136144384): regulatory factor X-associated protein [K08063]
  AIRE (136172931): autoimmune regulator [K10603]
  RAG1 (136175994): V(D)J recombination-activating protein 1 [K10628; EC 2.3.2.27]
  DCLRE1C (136159207): DNA cross-link repair 1C protein [K10887; EC 3.1.-.-]
  RAG2 (136174068): recombination-activating protein 2 [K10988]
  AICDA (136168132): activation-induced cytidine deaminase [K10989; EC 3.5.4.38]
  JAK3 (136165333): Janus kinase 3 [K11218; EC 2.7.10.2]
  136145526: calcium release-activated calcium channel protein 1 [K16056]
